phaeogem Pelvetia canaliculata: UDP-N-acetylmuramoyl-pentapeptide biosynthesis II (lysine-containing)
Organism: Pelvetia canaliculata
4 reactions and 7 genes.

1. UDP-N-acetylmuramoyl-L-alanyl-D-glutamyl-L-lysine:alanyl-D-alanine
   UDP-N-acetyl-α-D-muramoyl-L-alanyl-γ-D-glutamyl-L-lysine + D-alanyl-D-alanine + ATP => H+ + UDP-N-acetyl-α-D-muramoyl-L-alanyl-γ-D-glutamyl-L-lysyl-D-alanyl-D-alanine + phosphate + ADP  (cytosol)
   Genes: P_canaliculata_contig151719_6517_1

2. L-Glutamate racemase
   L-glutamate <=> D-glutamate  (cytosol)
   Genes: P_canaliculata_contig106117_817_1

3. UDP-N-acetylmuramoyl-L-alanine:D-glutamate ligase(ADP-forming)
   UDP-N-acetyl-α-D-muramoyl-L-alanine + D-glutamate + ATP => UDP-N-acetyl-α-D-muramoyl-L-alanyl-D-glutamate + phosphate + ADP + H+  (cytosol)
   Genes: P_canaliculata_contig99957_24106_1

4. Phosphoenolpyruvate:UDP-N-acetyl-D-glucosamine
   UDP-N-acetyl-α-D-glucosamine + phosphoenolpyruvate => UDP-N-acetyl-α-D-glucosamine-enolpyruvate + phosphate  (cytosol)
   Genes: (P_canaliculata_contig11157_1509_1) or (P_canaliculata_contig2147_10628_1) or (P_canaliculata_contig87334_22574_1) or (P_canaliculata_contig110160_1338_1)

Genes: P_canaliculata_contig151719_6517_1, P_canaliculata_contig106117_817_1, P_canaliculata_contig99957_24106_1, P_canaliculata_contig11157_1509_1, P_canaliculata_contig2147_10628_1, P_canaliculata_contig87334_22574_1, P_canaliculata_contig110160_1338_1